Aco021314 targets
Ananas comosus, PlantRegMap

Method: promoter scan with the factor's binding motif, no further support

Genes with the motif in their promoter (2461):
Aco027186 Aco011281 Aco014779 Aco016314 Aco002393 Aco004693 Aco015740 Aco020158 Aco017807 Aco013279 Aco017400 Aco013939 Aco000401 Aco008855 Aco017618 Aco003524 Aco013045 Aco004624 Aco013250 Aco012295 Aco022759 Aco010766 Aco016872 Aco030319 Aco006182
Aco014375 Aco010188 Aco013080 Aco023813 Aco003632 Aco015296 Aco001873 Aco016315 Aco008260 Aco001115 Aco012930 Aco026393 Aco012286 Aco020454 Aco020491 Aco019120 Aco011340 Aco001717 Aco012337 Aco016422 Aco030389 Aco017663 Aco005988 Aco019063 Aco018627
Aco016160 Aco013983 Aco008526 Aco014227 Aco008518 Aco012365 Aco004295 Aco010275 Aco005739 Aco007128 Aco001719 Aco011794 Aco004615 Aco007824 Aco021033 Aco015597 Aco006728 Aco018676 Aco030543 Aco000645 Aco029396 Aco025520 Aco009602 Aco018978 Aco013218
Aco009084 Aco007020 Aco003593 Aco003473 Aco006191 Aco029161 Aco013368 Aco026428 Aco006808 Aco010375 Aco006003 Aco007908 Aco019711 Aco002313 Aco026685 Aco002548 Aco013103 Aco007337 Aco000678 Aco021814 Aco016230 Aco028655 Aco000425 Aco005474 Aco011258
Aco026938 Aco025776 Aco011655 Aco018811 Aco009746 Aco010193 Aco007774 Aco006235 Aco028039 Aco007362 Aco014089 Aco031254 Aco021279 Aco011954 Aco013284 Aco010678 Aco027209 Aco013337 Aco015417 Aco015938 Aco020601 Aco024058 Aco018974 Aco007637 Aco011900
Aco010544 Aco002514 Aco016687 Aco013919 Aco010340 Aco018620 Aco013330 Aco027285 Aco005491 Aco003909 Aco024192 Aco014425 Aco018478 Aco005663 Aco016774 Aco011387 Aco025562 Aco013895 Aco003320 Aco002935 Aco006797 Aco012325 Aco013320 Aco029937 Aco003793
Aco012294 Aco001603 Aco021024 Aco009262 Aco004606 Aco023978 Aco014858 Aco014489 Aco025899 Aco004428 Aco011698 Aco005867 Aco009184 Aco021422 Aco023684 Aco002381 Aco011582 Aco005464 Aco002732 Aco018229 Aco024765 Aco021405 Aco025516 Aco007814 Aco026962
Aco012250 Aco001291 Aco018059 Aco000633 Aco025153 Aco029284 Aco005389 Aco013414 Aco009779 Aco005609 Aco004122 Aco026816 Aco003501 Aco014501 Aco027234 Aco023378 Aco008912 Aco005425 Aco012826 Aco015738 Aco008647 Aco001911 Aco005405 Aco011201 Aco001185
Aco009186 Aco015288 Aco009569 Aco008755 Aco021016 Aco011969 Aco018632 Aco000372 Aco015731 Aco019863 Aco019456 Aco024544 Aco001359 Aco031864 Aco016599 Aco015372 Aco015424 Aco002014 Aco028647 Aco000981 Aco016498 Aco020255 Aco018614 Aco008846 Aco011926
Aco004921 Aco018085 Aco000513 Aco004367 Aco026792 Aco010270 Aco015110 Aco025401 Aco009351 Aco027219 Aco006318 Aco017476 Aco010511 Aco026976 Aco022744 Aco004056 Aco008172 Aco004800 Aco001405 Aco003209 Aco007361 Aco030617 Aco001669 Aco001049 Aco020881
Aco000102 Aco008868 Aco003202 Aco010611 Aco022288 Aco021519 Aco029799 Aco023985 Aco001052 Aco025606 Aco014010 Aco006027 Aco019534 Aco019742 Aco021828 Aco007553 Aco022409 Aco012263 Aco011174 Aco002437 Aco007178 Aco025092 Aco027507 Aco003611 Aco016197
Aco000161 Aco003695 Aco004304 Aco008420 Aco012141 Aco025531 Aco008575 Aco004483 Aco001612 Aco001667 Aco013851 Aco003795 Aco014643 Aco028513 Aco004916 Aco001041 Aco012794 Aco010967 Aco016079 Aco002334 Aco012873 Aco021723 Aco017725 Aco012086 Aco025275
Aco008731 Aco013531 Aco014596 Aco005117 Aco000978 Aco022875 Aco017478 Aco015694 Aco004057 Aco018172 Aco006902 Aco028327 Aco019358 Aco016012 Aco024330 Aco024993 Aco011841 Aco019196 Aco031713 Aco007100 Aco025022 Aco015769 Aco008772 Aco006394 Aco021957
Aco020533 Aco014283 Aco006601 Aco025755 Aco012144 Aco029742 Aco012705 Aco000417 Aco015635 Aco030966 Aco005458 Aco010682 Aco016047 Aco013717 Aco018741 Aco006438 Aco026072 Aco007680 Aco026871 Aco018031 Aco015940 Aco031166 Aco023638 Aco005495 Aco000755
Aco008525 Aco006215 Aco013628 Aco017813 Aco016935 Aco014887 Aco021608 Aco011499 Aco006383 Aco004496 Aco000747 Aco015989 Aco014262 Aco001382 Aco030415 Aco031723 Aco030272 Aco011090 Aco009563 Aco015083 Aco009536 Aco008073 Aco029621 Aco019115 Aco016718
Aco010726 Aco010429 Aco007329 Aco019652 Aco028413 Aco031523 Aco019396 Aco019565 Aco012795 Aco019522 Aco000046 Aco005091 Aco016539 Aco006398 Aco014857 Aco018181 Aco027137 Aco015383 Aco027979 Aco002276 Aco023508 Aco024538 Aco022578 Aco022753 Aco031400
Aco012362 Aco007614 Aco028092 Aco015056 Aco017747 Aco003621 Aco004929 Aco024250 Aco024244 Aco008114 Aco001183 Aco021085 Aco016506 Aco008316 Aco008325 Aco006360 Aco021628 Aco008950 Aco027018 Aco014601 Aco014161 Aco026851 Aco014421 Aco007636 Aco029986
Aco001872 Aco007942 Aco010645 Aco005756 Aco001473 Aco001181 Aco013889 Aco005829 Aco010170 Aco006423 Aco025974 Aco006045 Aco022910 Aco019364 Aco012008 Aco002370 Aco016597 Aco020528 Aco007097 Aco008807 Aco028308 Aco029545 Aco001666 Aco017130 Aco006430
Aco013722 Aco001857 Aco008690 Aco015340 Aco016633 Aco005401 Aco025247 Aco008489 Aco005862 Aco010629 Aco007536 Aco004444 Aco016715 Aco002100 Aco031257 Aco006729 Aco016094 Aco006073 Aco014293 Aco030590 Aco016595 Aco004659 Aco018871 Aco008666 Aco014695
Aco028094 Aco024251 Aco026299 Aco007215 Aco021656 Aco007835 Aco008700 Aco004150 Aco008204 Aco013669 Aco012440 Aco013418 Aco028348 Aco025391 Aco029554 Aco011506 Aco013709 Aco004284 Aco007798 Aco014186 Aco006239 Aco008353 Aco024246 Aco003600 Aco020666
Aco001559 Aco024126 Aco015132 Aco025875 Aco005745 Aco012569 Aco010192 Aco018909 Aco014985 Aco026534 Aco022174 Aco001971 Aco020424 Aco010216 Aco012498 Aco001027 Aco006104 Aco000077 Aco015125 Aco009701 Aco016021 Aco008541 Aco003270 Aco019696 Aco021079
Aco014453 Aco022663 Aco023363 Aco004953 Aco015606 Aco005927 Aco017024 Aco009427 Aco009762 Aco018689 Aco008625 Aco010824 Aco030766 Aco031036 Aco000005 Aco009012 Aco017595 Aco018163 Aco006700 Aco007855 Aco017209 Aco012063 Aco017994 Aco002350 Aco016437
Aco027330 Aco009339 Aco023752 Aco014945 Aco000407 Aco002287 Aco009346 Aco009400 Aco015294 Aco008938 Aco014143 Aco019012 Aco019699 Aco000437 Aco001678 Aco002702 Aco010600 Aco000047 Aco001486 Aco017277 Aco002711 Aco023811 Aco015677 Aco018076 Aco025320
Aco008721 Aco020942 Aco024532 Aco022305 Aco011920 Aco003668 Aco006409 Aco016675 Aco003757 Aco030615 Aco017389 Aco000522 Aco026793 Aco011129 Aco013425 Aco015641 Aco012857 Aco006508 Aco018064 Aco000907 Aco026039 Aco015761 Aco015816 Aco010656 Aco028042
Aco017782 Aco010568 Aco014052 Aco023373 Aco002254 Aco010414 Aco029676 Aco010970 Aco011059 Aco001734 Aco002376 Aco019109 Aco004203 Aco021483 Aco022809 Aco018892 Aco002638 Aco015193 Aco006386 Aco022454 Aco000955 Aco008205 Aco019511 Aco005056 Aco009653
Aco009031 Aco006988 Aco014138 Aco011473 Aco017555 Aco020560 Aco016207 Aco022061 Aco013222 Aco022909 Aco030423 Aco002232 Aco024148 Aco010307 Aco024697 Aco018353 Aco019034 Aco018248 Aco003138 Aco031794 Aco002480 Aco008587 Aco016176 Aco013530 Aco024390
Aco009732 Aco007446 Aco000405 Aco016644 Aco007495 Aco022858 Aco003314 Aco004685 Aco025557 Aco014398 Aco007946 Aco006178 Aco001278 Aco019743 Aco002093 Aco028341 Aco007272 Aco022722 Aco011026 Aco009323 Aco014032 Aco016078 Aco014030 Aco020356 Aco002194
Aco029741 Aco015205 Aco012521 Aco031266 Aco022096 Aco027154 Aco009720 Aco003825 Aco009587 Aco000603 Aco023529 Aco004580 Aco031730 Aco022147 Aco023544 Aco023076 Aco006472 Aco019401 Aco017748 Aco003688 Aco004681 Aco021011 Aco007136 Aco013023 Aco003870
Aco002203 Aco029800 Aco006402 Aco012142 Aco000071 Aco005620 Aco007769 Aco005649 Aco026644 Aco003155 Aco008584 Aco002359 Aco007875 Aco018268 Aco009492 Aco020083 Aco029922 Aco007976 Aco007599 Aco007501 Aco014050 Aco008786 Aco021772 Aco012120 Aco000108
Aco030680 Aco003006 Aco009824 Aco023865 Aco001501 Aco006369 Aco016688 Aco001830 Aco001258 Aco010956 Aco016669 Aco001510 Aco031657 Aco017234 Aco013795 Aco020080 Aco019246 Aco007250 Aco012938 Aco017989 Aco017336 Aco026725 Aco017967 Aco023362 Aco020501
Aco005659 Aco020360 Aco017014 Aco000720 Aco024003 Aco026723 Aco002104 Aco011597 Aco013339 Aco014605 Aco028686 Aco008394 Aco016997 Aco012712 Aco019053 Aco011259 Aco012965 Aco001926 Aco004517 Aco026964 Aco003210 Aco009663 Aco016507 Aco014588 Aco010881
Aco028929 Aco008657 Aco021189 Aco010242 Aco029232 Aco007294 Aco025242 Aco010083 Aco026257 Aco026340 Aco025066 Aco023205 Aco008180 Aco015122 Aco004713 Aco013513 Aco009773 Aco001695 Aco023513 Aco028143 Aco009023 Aco028314 Aco003439 Aco022074 Aco021543
Aco025611 Aco001201 Aco011838 Aco012939 Aco013729 Aco008229 Aco020646 Aco023565 Aco007044 Aco006304 Aco011534 Aco027351 Aco004399 Aco000069 Aco011868 Aco023085 Aco009801 Aco011015 Aco030249 Aco027862 Aco009375 Aco022023 Aco008094 Aco016045 Aco017202
Aco014602 Aco005683 Aco007332 Aco024535 Aco019253 Aco000867 Aco030608 Aco003074 Aco003751 Aco011669 Aco009350 Aco007485 Aco025845 Aco005289 Aco012151 Aco023473 Aco017751 Aco015594 Aco025485 Aco014124 Aco007679 Aco002425 Aco005788 Aco004479 Aco014770
Aco012585 Aco007428 Aco012919 Aco019036 Aco015825 Aco023042 Aco009529 Aco018798 Aco026191 Aco012156 Aco028757 Aco018417 Aco012793 Aco012884 Aco026951 Aco018752 Aco001995 Aco001860 Aco027011 Aco004754 Aco022918 Aco007605 Aco023520 Aco010309 Aco003598
Aco030417 Aco017988 Aco027462 Aco004045 Aco012559 Aco012058 Aco016312 Aco003910 Aco016575 Aco016102 Aco002340 Aco008562 Aco003646 Aco014788 Aco000940 Aco022407 Aco023401 Aco030480 Aco009082 Aco026413 Aco011521 Aco008484 Aco027894 Aco027629 Aco012261
Aco014791 Aco007582 Aco016029 Aco016896 Aco000991 Aco011743 Aco030844 Aco004982 Aco020997 Aco011494 Aco007629 Aco015073 Aco016357 Aco007071 Aco018784 Aco008496 Aco000285 Aco017429 Aco011073 Aco019352 Aco026242 Aco021961 Aco012682 Aco017480 Aco010004
Aco018295 Aco005749 Aco013812 Aco022725 Aco006980 Aco028273 Aco021562 Aco008227 Aco007620 Aco002841 Aco006747 Aco012745 Aco018983 Aco015065 Aco010777 Aco022261 Aco022077 Aco013614 Aco028708 Aco001380 Aco000288 Aco014049 Aco010219 Aco030848 Aco023616
Aco007560 Aco006012 Aco015187 Aco005809 Aco002543 Aco027559 Aco018022 Aco029793 Aco005265 Aco010599 Aco008411 Aco013345 Aco028911 Aco013803 Aco016048 Aco005453 Aco014611 Aco012731 Aco001333 Aco030586 Aco000436 Aco004544 Aco002220 Aco002569 Aco016225
Aco002954 Aco008567 Aco016999 Aco000373 Aco008331 Aco006752 Aco026861 Aco006344 Aco011565 Aco014012 Aco008729 Aco022757 Aco000476 Aco003346 Aco007748 Aco019903 Aco012113 Aco000761 Aco010357 Aco020945 Aco024327 Aco016331 Aco016228 Aco030546 Aco022569
Aco003852 Aco013830 Aco014415 Aco014264 Aco011172 Aco004828 Aco024151 Aco016946 Aco001677 Aco024245 Aco000865 Aco002571 Aco026498 Aco020525 Aco019055 Aco011293 Aco014197 Aco022370 Aco002673 Aco031128 Aco023168 Aco019793 Aco008078 Aco008386 Aco031857
Aco014117 Aco010217 Aco005721 Aco015871 Aco026447 Aco003945 Aco025505 Aco007119 Aco003426 Aco020858 Aco005599 Aco020957 Aco000197 Aco014936 Aco007006 Aco008419 Aco006468 Aco008864 Aco022052 Aco006221 Aco015527 Aco009029 Aco029461 Aco018661 Aco014694
Aco006231 Aco006287 Aco021663 Aco006345 Aco030876 Aco002654 Aco013276 Aco014451 Aco016380 Aco026007 Aco029996 Aco000536 Aco008188 Aco027426 Aco021971 Aco016887 Aco016587 Aco009410 Aco001411 Aco013837 Aco004973 Aco029732 Aco021389 Aco010107 Aco031089
Aco027164 Aco000521 Aco012842 Aco016192 Aco010278 Aco007990 Aco013338 Aco024266 Aco017378 Aco023531 Aco028214 Aco010739 Aco022690 Aco008134 Aco000318 Aco015676 Aco003618 Aco022920 Aco000745 Aco011135 Aco006277 Aco002823 Aco006146 Aco016358 Aco005830
Aco021360 Aco005814 Aco030411 Aco013030 Aco012416 Aco005044 Aco027719 Aco024636 Aco011237 Aco015201 Aco002929 Aco006427 Aco031883 Aco022703 Aco004306 Aco016949 Aco006856 Aco010310 Aco031806 Aco020741 Aco003147 Aco001588 Aco008535 Aco022073 Aco004839
Aco028639 Aco006332 Aco017092 Aco017656 Aco008224 Aco011546 Aco009990 Aco018230 Aco018497 Aco022869 Aco016128 Aco016548 Aco016919 Aco008208 Aco003201 Aco024626 Aco027657 Aco014435 Aco004864 Aco013831 Aco001386 Aco017306 Aco024397 Aco022494 Aco007233
Aco010992 Aco005576 Aco008113 Aco029397 Aco021114 Aco011804 Aco017491 Aco019541 Aco029442 Aco026367 Aco031725 Aco012475 Aco029393 Aco027976 Aco020859 Aco006340 Aco012499 Aco007700 Aco005794 Aco016761 Aco022863 Aco030618 Aco006417 Aco015233 Aco009929
Aco010432 Aco024994 Aco020341 Aco017479 Aco029680 Aco007604 Aco015363 Aco024267 Aco002360 Aco029929 Aco012204 Aco019017 Aco029009 Aco002394 Aco017519 Aco004983 Aco016779 Aco000996 Aco027379 Aco005891 Aco001384 Aco005640 Aco021926 Aco031475 Aco029813
Aco031655 Aco022865 Aco011990 Aco026527 Aco029478 Aco007788 Aco015012 Aco017335 Aco028565 Aco006028 Aco012006 Aco015735 Aco009632 Aco004412 Aco017805 Aco010325 Aco006097 Aco016589 Aco017182 Aco022072 Aco007051 Aco002402 Aco011569 Aco010196 Aco023538
Aco011244 Aco013365 Aco013596 Aco009027 Aco011754 Aco023639 Aco007538 Aco019387 Aco024775 Aco016783 Aco002442 Aco025806 Aco027335 Aco031345 Aco013742 Aco006765 Aco024027 Aco015329 Aco001356 Aco018033 Aco023592 Aco007958 Aco030304 Aco016607 Aco012803
Aco017746 Aco031485 Aco007839 Aco018452 Aco003373 Aco007838 Aco022823 Aco001942 Aco010532 Aco025032 Aco013177 Aco003826 Aco014785 Aco007410 Aco016142 Aco013667 Aco028870 Aco011005 Aco008318 Aco002656 Aco022935 Aco024571 Aco022845 Aco001895 Aco024873
Aco013391 Aco031658 Aco011621 Aco010222 Aco030816 Aco012021 Aco015162 Aco018182 Aco015659 Aco000643 Aco014291 Aco001777 Aco028278 Aco011243 Aco007082 Aco016867 Aco000624 Aco013060 Aco005535 Aco029854 Aco001460 Aco007181 Aco024020 Aco011683 Aco023026
Aco000571 Aco003247 Aco006716 Aco005587 Aco021796 Aco029648 Aco020622 Aco024969 Aco009178 Aco001849 Aco030810 Aco028763 Aco000533 Aco019792 Aco002417 Aco002492 Aco016631 Aco029581 Aco020595 Aco017898 Aco016332 Aco006646 Aco012383 Aco024629 Aco026915
Aco013684 Aco005054 Aco008580 Aco019363 Aco021291 Aco002180 Aco012490 Aco024007 Aco002502 Aco008831 Aco018819 Aco020632 Aco023509 Aco027815 Aco006275 Aco031645 Aco015633 Aco006303 Aco015793 Aco005924 Aco015327 Aco002501 Aco005613 Aco014642 Aco030097
Aco015888 Aco003606 Aco018147 Aco020856 Aco000816 Aco008668 Aco004509 Aco005079 Aco025549 Aco000220 Aco007032 Aco011564 Aco027287 Aco029476 Aco006288 Aco017394 Aco021006 Aco029987 Aco006599 Aco015199 Aco030709 Aco010735 Aco001303 Aco013180 Aco014890
Aco029830 Aco008176 Aco012995 Aco006152 Aco025853 Aco008639 Aco011918 Aco029518 Aco025134 Aco018396 Aco013002 Aco011280 Aco004718 Aco021473 Aco005192 Aco011846 Aco000702 Aco029239 Aco012921 Aco017686 Aco009578 Aco018252 Aco003235 Aco016388 Aco002175
Aco002278 Aco015827 Aco008654 Aco015516 Aco009668 Aco024562 Aco014550 Aco026101 Aco009769 Aco001032 Aco022866 Aco024743 Aco016069 Aco011899 Aco015072 Aco027086 Aco016009 Aco021987 Aco003565 Aco022572 Aco005525 Aco003972 Aco002568 Aco018671 Aco012407
Aco000859 Aco027767 Aco020661 Aco025515 Aco029182 Aco007398 Aco023917 Aco008319 Aco026867 Aco002445 Aco004237 Aco014960 Aco023343 Aco007107 Aco000413 Aco000186 Aco001404 Aco007357 Aco025041 Aco006364 Aco023866 Aco006188 Aco014057 Aco010960 Aco008455
Aco017437 Aco025730 Aco023130 Aco027896 Aco001884 Aco024893 Aco002994 Aco020362 Aco008129 Aco001497 Aco025829 Aco010738 Aco002398 Aco019076 Aco016812 Aco023518 Aco016727 Aco020616 Aco013966 Aco020656 Aco030341 Aco001627 Aco013201 Aco012183 Aco002415
Aco024178 Aco001228 Aco017101 Aco011176 Aco005150 Aco002196 Aco007334 Aco013293 Aco019356 Aco013442 Aco028414 Aco000612 Aco024292 Aco015486 Aco008141 Aco029466 Aco025768 Aco017304 Aco009080 Aco001710 Aco004246 Aco021128 Aco017319 Aco009386 Aco011086
Aco012691 Aco019815 Aco021042 Aco025253 Aco025144 Aco026171 Aco009601 Aco008272 Aco016296 Aco024218 Aco010487 Aco006964 Aco004084 Aco022573 Aco015029 Aco027955 Aco007807 Aco016559 Aco024016 Aco015388 Aco017048 Aco013305 Aco026071 Aco012916 Aco006501
Aco015256 Aco004096 Aco011397 Aco024628 Aco024714 Aco009008 Aco023054 Aco016603 Aco020449 Aco016618 Aco019856 Aco009173 Aco005099 Aco003982 Aco006001 Aco007029 Aco010496 Aco007589 Aco007548 Aco019913 Aco015381 Aco002766 Aco024277 Aco017097 Aco023545
Aco020694 Aco000519 Aco002199 Aco007179 Aco008050 Aco012244 Aco013323 Aco017903 Aco008408 Aco024137 Aco001972 Aco001623 Aco030725 Aco030465 Aco016855 Aco021246 Aco016251 Aco025483 Aco006632 Aco010475 Aco028415 Aco029430 Aco001842 Aco016253 Aco000762
Aco005141 Aco021043 Aco029763 Aco018680 Aco016619 Aco008845 Aco001858 Aco025864 Aco018531 Aco014300 Aco008592 Aco015925 Aco025748 Aco009355 Aco023204 Aco018327 Aco007195 Aco009700 Aco017315 Aco018869 Aco009823 Aco009361 Aco016022 Aco024865 Aco006049
Aco018208 Aco015488 Aco014335 Aco024095 Aco021109 Aco017090 Aco025794 Aco000821 Aco011650 Aco016031 Aco019347 Aco010904 Aco006373 Aco012315 Aco013327 Aco002689 Aco001749 Aco017736 Aco007608 Aco008559 Aco025370 Aco019199 Aco021484 Aco001969 Aco002274
Aco012584 Aco030875 Aco005549 Aco002078 Aco016213 Aco000404 Aco005459 Aco015671 Aco019237 Aco011330 Aco011285 Aco007667 Aco004031 Aco022861 Aco031836 Aco003356 Aco021121 Aco018141 Aco005695 Aco019195 Aco012581 Aco014304 Aco018544 Aco026737 Aco021307
Aco007326 Aco017719 Aco013487 Aco006597 Aco002371 Aco023819 Aco006984 Aco017504 Aco006985 Aco017022 Aco030629 Aco006267 Aco028729 Aco025464 Aco031845 Aco014787 Aco010999 Aco015802 Aco010367 Aco015912 Aco021852 Aco018044 Aco012342 Aco001199 Aco000570
Aco018157 Aco001673 Aco012872 Aco016899 Aco016913 Aco024814 Aco004610 Aco018577 Aco026207 Aco010106 Aco001098 Aco010515 Aco029138 Aco010725 Aco023965 Aco017820 Aco017885 Aco024846 Aco015419 Aco019152 Aco011850 Aco017136 Aco015525 Aco020982 Aco014409
Aco006724 Aco010647 Aco017597 Aco025877 Aco006846 Aco000123 Aco028036 Aco023409 Aco007850 Aco014203 Aco003586 Aco027401 Aco009896 Aco006170 Aco022980 Aco030122 Aco022166 Aco006868 Aco013964 Aco013528 Aco013346 Aco006031 Aco008083 Aco029792 Aco013556
Aco004281 Aco008841 Aco010966 Aco021337 Aco006981 Aco000997 Aco006218 Aco000768 Aco001558 Aco012878 Aco004379 Aco023128 Aco003706 Aco015177 Aco026529 Aco001263 Aco031213 Aco012491 Aco028505 Aco006130 Aco023957 Aco007772 Aco016135 Aco030282 Aco029042
Aco018021 Aco005399 Aco006295 Aco001133 Aco011322 Aco002542 Aco004919 Aco003275 Aco009171 Aco006598 Aco007899 Aco009543 Aco009991 Aco007948 Aco018872 Aco013505 Aco004672 Aco000824 Aco011396 Aco012306 Aco001952 Aco016585 Aco010807 Aco014988 Aco006234
Aco007466 Aco004250 Aco006206 Aco006758 Aco021596 Aco005527 Aco006439 Aco029317 Aco002139 Aco002216 Aco001329 Aco008722 Aco023359 Aco009019 Aco000281 Aco024981 Aco015097 Aco015615 Aco009119 Aco000076 Aco016072 Aco004668 Aco028967 Aco019346 Aco007876
Aco019657 Aco024878 Aco029100 Aco019873 Aco024050 Aco012236 Aco018489 Aco015475 Aco002212 Aco012629 Aco002435 Aco014231 Aco022328 Aco005669 Aco028981 Aco003630 Aco015808 Aco016629 Aco003319 Aco021454 Aco007896 Aco000040 Aco013668 Aco007265 Aco015997
Aco013908 Aco012597 Aco001110 Aco026003 Aco027205 Aco019697 Aco007040 Aco001179 Aco000283 Aco027168 Aco013800 Aco014741 Aco020873 Aco031893 Aco016317 Aco013491 Aco026060 Aco026785 Aco026611 Aco007494 Aco017282 Aco018566 Aco003073 Aco014357 Aco016873
Aco017505 Aco006214 Aco014648 Aco030142 Aco013631 Aco011542 Aco000097 Aco001389 Aco003203 Aco007342 Aco018754 Aco005277 Aco010323 Aco014698 Aco005791 Aco017348 Aco017919 Aco003269 Aco016639 Aco027578 Aco000650 Aco014955 Aco012316 Aco016932 Aco007122
Aco002633 Aco000194 Aco004609 Aco024518 Aco005574 Aco002259 Aco024792 Aco012686 Aco021994 Aco012847 Aco027466 Aco029107 Aco000953 Aco022326 Aco030163 Aco010005 Aco019103 Aco010845 Aco009314 Aco004856 Aco008880 Aco016939 Aco021818 Aco000942 Aco013335
Aco011184 Aco004124 Aco013440 Aco006101 Aco003229 Aco006161 Aco010610 Aco001898 Aco010797 Aco019947 Aco014412 Aco006905 Aco013718 Aco024410 Aco020559 Aco006089 Aco021981 Aco002016 Aco011529 Aco016992 Aco009223 Aco024065 Aco014331 Aco029597 Aco031296
Aco015878 Aco014399 Aco004847 Aco011027 Aco005661 Aco015647 Aco011060 Aco017493 Aco028003 Aco001304 Aco029277 Aco006822 Aco007166 Aco022011 Aco002107 Aco016273 Aco009892 Aco003296 Aco006872 Aco011963 Aco029263 Aco018378 Aco022761 Aco007460 Aco006424
Aco001324 Aco015261 Aco020023 Aco012309 Aco006251 Aco028350 Aco016472 Aco010785 Aco014483 Aco008998 Aco024870 Aco009436 Aco002440 Aco021569 Aco022322 Aco008433 Aco013958 Aco007579 Aco015231 Aco016154 Aco009832 Aco014455 Aco005976 Aco000139 Aco005871
Aco028060 Aco014104 Aco014379 Aco006264 Aco013082 Aco010199 Aco009022 Aco001202 Aco015001 Aco009396 Aco021919 Aco010698 Aco002065 Aco015652 Aco000075 Aco017268 Aco018827 Aco020081 Aco019086 Aco015360 Aco031791 Aco010749 Aco003785 Aco014261 Aco011967
Aco000369 Aco027136 Aco027221 Aco017185 Aco011641 Aco019341 Aco007162 Aco014228 Aco002027 Aco007454 Aco010564 Aco018718 Aco022221 Aco011361 Aco029101 Aco025280 Aco026997 Aco010565 Aco003152 Aco029439 Aco009466 Aco003976 Aco008551 Aco018988 Aco001919
Aco025080 Aco020967 Aco024022 Aco012601 Aco006920 Aco001947 Aco027102 Aco017108 Aco009363 Aco000580 Aco027077 Aco004589 Aco022941 Aco007488 Aco015975 Aco002269 Aco000447 Aco004505 Aco025708 Aco014208 Aco018124 Aco029878 Aco007227 Aco001859 Aco019613
Aco012104 Aco014672 Aco012222 Aco012259 Aco001112 Aco012192 Aco010781 Aco006071 Aco007437 Aco026635 Aco013270 Aco024373 Aco014514 Aco024866 Aco020394 Aco005856 Aco006107 Aco003902 Aco008565 Aco017060 Aco017208 Aco011553 Aco006363 Aco004548 Aco017109
Aco017525 Aco018645 Aco030216 Aco009387 Aco016109 Aco016046 Aco006796 Aco027731 Aco031302 Aco007241 Aco027647 Aco004393 Aco004318 Aco018652 Aco000035 Aco000839 Aco000277 Aco005093 Aco023615 Aco021779 Aco031519 Aco001653 Aco016402 Aco011230 Aco024326
Aco000367 Aco002040 Aco008623 Aco000517 Aco022013 Aco008333 Aco009081 Aco027040 Aco010235 Aco020280 Aco008649 Aco023634 Aco007777 Aco024750 Aco013791 Aco010584 Aco011035 Aco019061 Aco031538 Aco020631 Aco015481 Aco016449 Aco006103 Aco026217 Aco003026
Aco007881 Aco003186 Aco024316 Aco008003 Aco017326 Aco024582 Aco016510 Aco016195 Aco009699 Aco016676 Aco002342 Aco023187 Aco021322 Aco025619 Aco014682 Aco007442 Aco027313 Aco020389 Aco016624 Aco031888 Aco023683 Aco017179 Aco012866 Aco017937 Aco013259
Aco029616 Aco017743 Aco009522 Aco015992 Aco018284 Aco000523 Aco031848 Aco009491 Aco022241 Aco007093 Aco028000 Aco004915 Aco007222 Aco017638 Aco016419 Aco008627 Aco012438 Aco001604 Aco011133 Aco012958 Aco018250 Aco011626 Aco013799 Aco014019 Aco015102
Aco029831 Aco003968 Aco026304 Aco002658 Aco020805 Aco011271 Aco028790 Aco000680 Aco025183 Aco001729 Aco016757 Aco003970 Aco004289 Aco018257 Aco003405 Aco005472 Aco008503 Aco021943 Aco026226 Aco018854 Aco017446 Aco006196 Aco000841 Aco012083 Aco005317
Aco009942 Aco015569 Aco014220 Aco015036 Aco000851 Aco004691 Aco006294 Aco006211 Aco003316 Aco018125 Aco022560 Aco004335 Aco014303 Aco006236 Aco015450 Aco025407 Aco012655 Aco003615 Aco023155 Aco025728 Aco010998 Aco013278 Aco002518 Aco012798 Aco012749
Aco015739 Aco025830 Aco014589 Aco004871 Aco026977 Aco027477 Aco006338 Aco020916 Aco004475 Aco023646 Aco010259 Aco021523 Aco009546 Aco003814 Aco011686 Aco020556 Aco005926 Aco002642 Aco016662 Aco018460 Aco013678 Aco028275 Aco009886 Aco004002 Aco017443
Aco029534 Aco018088 Aco013954 Aco012218 Aco006225 Aco031685 Aco018738 Aco004363 Aco017402 Aco003961 Aco012800 Aco029832 Aco002273 Aco006233 Aco029620 Aco011526 Aco000320 Aco012846 Aco027213 Aco015075 Aco018642 Aco022225 Aco021513 Aco013654 Aco023289
Aco031278 Aco012278 Aco014185 Aco027352 Aco010468 Aco029529 Aco001557 Aco019324 Aco024276 Aco007502 Aco012892 Aco014747 Aco013788 Aco017556 Aco021188 Aco012946 Aco012969 Aco020183 Aco017148 Aco013396 Aco031261 Aco008878 Aco028372 Aco002123 Aco012285
Aco027389 Aco013349 Aco005417 Aco009304 Aco029519 Aco014103 Aco011972 Aco003596 Aco017310 Aco029857 Aco002779 Aco020304 Aco029855 Aco024616 Aco028427 Aco030494 Aco016954 Aco001292 Aco010846 Aco014184 Aco002999 Aco013637 Aco031878 Aco020658 Aco010861
Aco018876 Aco023241 Aco011658 Aco000403 Aco003435 Aco030479 Aco018498 Aco004037 Aco009648 Aco022796 Aco022136 Aco012757 Aco014753 Aco003694 Aco020196 Aco030298 Aco017872 Aco023083 Aco025561 Aco002470 Aco028871 Aco012640 Aco017738 Aco004869 Aco012837
Aco031329 Aco013334 Aco030500 Aco012583 Aco021253 Aco005144 Aco013786 Aco013357 Aco012746 Aco031325 Aco010206 Aco021142 Aco010241 Aco005913 Aco013404 Aco005018 Aco002601 Aco012288 Aco024619 Aco013146 Aco019577 Aco010746 Aco026277 Aco024031 Aco000692
Aco006947 Aco016438 Aco009037 Aco029104 Aco021576 Aco009190 Aco005887 Aco031650 Aco025095 Aco004263 Aco016050 Aco011223 Aco016614 Aco019991 Aco011409 Aco007924 Aco000381 Aco020724 Aco017531 Aco000358 Aco005326 Aco009004 Aco001400 Aco024687 Aco020531
Aco031640 Aco005872 Aco013401 Aco020209 Aco012403 Aco016653 Aco007216 Aco013081 Aco006963 Aco020768 Aco004192 Aco031136 Aco011738 Aco029204 Aco004262 Aco026833 Aco010469 Aco005941 Aco011973 Aco017837 Aco009923 Aco008594 Aco012617 Aco001039 Aco010752
Aco014422 Aco003877 Aco012453 Aco027743 Aco008708 Aco017601 Aco027750 Aco023189 Aco014136 Aco018384 Aco008199 Aco018355 Aco025000 Aco007728 Aco019221 Aco004498 Aco018074 Aco006047 Aco007834 Aco004375 Aco000938 Aco017794 Aco030842 Aco016238 Aco019035
Aco006404 Aco008669 Aco003193 Aco005563 Aco015069 Aco009256 Aco013262 Aco009590 Aco001021 Aco012940 Aco018439
